Transport, Outer Membrane in Corynebacterium stationis 622 DSM 20302
Subsystem of EMBL GEMs Corynebacterium stationis 622 DSM 20302, a genome-scale metabolic model of Corynebacterium stationis 622 DSM 20302. It holds 8 reactions and 1 gene.
The model file names no subsystems; reactions are grouped by the subsystem or pathway that their identifiers have in BiGG, VMH, KEGG or MetaCyc, so a group may be only a fragment of its pathway.

reaction | equation | compartment | EC | gene rule | PMID
3MBtex: 3-methylbutanoic acid transport via diffusion (extracellular to periplasm) | 3-Methylbutanoic acid [extracellular space] <-> 3-Methylbutanoic acid [periplasm] | several | - | - | -
4HBZtex: 4-Hydroxybenzoate transport (extracellular) | 4-Hydroxybenzoate [extracellular space] <-> 4-Hydroxybenzoate [periplasm] | several | - | - | -
ASO4tex: Arsenate transporter (extracellular to periplasm) | Arsenate [extracellular space] <-> Arsenate [periplasm] | several | - | - | -
BZALtex: Benzaldehyde transport via diffusion (Extra-organism to periplasm) | Benzaldehyde [periplasm] <-> Benzaldehyde [extracellular space] | several | - | - | -
DDCAtexi: Fatty acid (dodecanoate) transport via facilitated irreversible diffusion (extracellular to periplasm) | Dodecanoate (n-C12:0) [extracellular space] -> Dodecanoate (n-C12:0) [periplasm] | several | - | - | -
HPAtex: 4-hydroxyphenylacetate transport via diffusion (extracellular to periplasm) | 4-Hydroxyphenylacetate [extracellular space] <-> 4-Hydroxyphenylacetate [periplasm] | several | - | CSTAT_RS03400 | -
PHEMEtiex: Protoheme transport irreversible out via diffusion (periplasm to extracellular) | Protoheme [periplasm] -> Protoheme [extracellular space] | several | - | - | -
TTDCEAtexi: Tetradecenoate transport via facilitated irreversible diffusion (extracellular to periplasm) | Tetradecenoate (n-C14:1) [extracellular space] -> Tetradecenoate (n-C14:1) [periplasm] | several | - | - | -